Pathway: Pinene, camphor and geraniol degradation - Rufibacter tibetensis
KEGG pathway rti00907
Organism: Rufibacter tibetensis (Prokaryotes > Bacteria > Bacteroidota > Rufibacter)
Genes are placed on KEGG's reference pathway by orthology. The organism may not use every step.
Class: Metabolism > Metabolism of terpenoids and polyketides

Reactions
- 3-Hydroxy-3-(4-methylpent-3-en-1-yl)glutaryl-CoA => 7-Methyl-3-oxo-6-octenoyl-CoA. 3-Hydroxy-3-(4-methylpent-3-en-1-yl)glutaryl-CoA <=> 7-Methyl-3-oxo-6-octenoyl-CoA + Acetate (R08090, EC 4.1.3.4). Catalysed by hydroxymethylglutaryl-CoA lyase: DC20_17500.
- 7-Methyl-3-oxo-6-octenoyl-CoA => 5-Methylhex-4-enoyl-CoA. 7-Methyl-3-oxo-6-octenoyl-CoA + CoA <=> 5-Methylhex-4-enoyl-CoA + Acetyl-CoA (R08091, EC 2.3.1.16). Catalysed by acetyl-CoA acyltransferase: DC20_10125.
- 5-Methyl-3-oxo-4-hexenoyl-CoA => 3-Methylcrotonyl-CoA. 5-Methyl-3-oxo-4-hexenoyl-CoA + CoA <=> 3-Methylcrotonyl-CoA + Acetyl-CoA (R08095, EC 2.3.1.16). Catalysed by acetyl-CoA acyltransferase: DC20_10125.
